Ectoine biosynthesis in Micrococcus endophyticus

Class: Amine and polyamine biosynthesis. Proteins placed by automatic annotation (unreviewed entries).

Sub-pathway: L-ectoine from L-aspartate 4-semialdehyde
Step 3 of 3: ectoine synthase (EC 4.2.1.108). Genes: HDA33_001643 (A0A4Y8ZAX1)
  (2S)-4-acetamido-2-aminobutanoate = L-ectoine + H2O [RHEA:17281]
